# Carbon fixation in photosynthetic organisms - Xanthomonas sacchari
KEGG pathway xsa00710
Organism: Xanthomonas sacchari (Prokaryotes > Bacteria > other Gammaproteobacteria > Xanthomonas)
Derived from the reference map by orthology, which does not show that the pathway is active here.
Class: Metabolism > Energy metabolism

CAM (Crassulacean acid metabolism), dark (module M00168, complete in this genome)
Step 1: Phosphoenolpyruvate + CO2 => Oxaloacetate. Orthophosphate + Oxaloacetate <=> H2O + Phosphoenolpyruvate + CO2 (R00345, EC 4.1.1.31). Catalysed by phosphoenolpyruvate carboxylase: SB85_08915.
Step 2: Oxaloacetate => (S)-Malate. (S)-Malate + NAD+ <=> Oxaloacetate + NADH + H+ (R00342, EC 1.1.1.37). Catalysed by malate dehydrogenase: SB85_08030.

Reductive pentose phosphate cycle (Calvin cycle) (module M00165, partly present)
Step 1: CO2 + D-Ribulose 1,5-bisphosphate => 3-Phospho-D-glycerate. Reaction R00024. No gene is listed for this step.
Step 2: 3-Phospho-D-glycerate => 3-Phospho-D-glyceroyl phosphate. ATP + 3-Phospho-D-glycerate <=> ADP + 3-Phospho-D-glyceroyl phosphate (R01512, EC 2.7.2.3). Catalysed by phosphoglycerate kinase: SB85_17935.
Step 3: 3-Phospho-D-glyceroyl phosphate => D-Glyceraldehyde 3-phosphate. D-Glyceraldehyde 3-phosphate + Orthophosphate + NAD+ <=> 3-Phospho-D-glyceroyl phosphate + NADH + H+ (R01061, EC 1.2.1.12). Catalysed by glyceraldehyde 3-phosphate dehydrogenase (phosphorylating): SB85_17905.
Step 4: D-Glyceraldehyde 3-phosphate <=> Glycerone phosphate (R01015, EC 5.3.1.1). Catalysed by triosephosphate isomerase (TIM): SB85_05700.
Step 5: D-Glyceraldehyde 3-phosphate + Glycerone phosphate => D-Fructose 1,6-bisphosphate. D-Fructose 1,6-bisphosphate <=> Glycerone phosphate + D-Glyceraldehyde 3-phosphate (R01068, EC 4.1.2.13). Catalysed by fructose-bisphosphate aldolase, class I: SB85_17955.
Step 6: D-Fructose 1,6-bisphosphate => D-Fructose 6-phosphate. D-Fructose 1,6-bisphosphate + H2O <=> D-Fructose 6-phosphate + Orthophosphate (R00762, EC 3.1.3.11). Catalysed by fructose-1,6-bisphosphatase I: SB85_12730.
Step 7: D-Fructose 6-phosphate + D-Glyceraldehyde 3-phosphate <=> D-Erythrose 4-phosphate + D-Xylulose 5-phosphate (R01067, EC 2.2.1.1). Catalysed by transketolase: SB85_17765.
Step 8: D-Erythrose 4-phosphate + Glycerone phosphate => Sedoheptulose 1,7-bisphosphate. Sedoheptulose 1,7-bisphosphate <=> Glycerone phosphate + D-Erythrose 4-phosphate (R01829, EC 4.1.2.13). Catalysed by fructose-bisphosphate aldolase, class I: SB85_17955.
Step 9: From the product of step 7: D-Erythrose 4-phosphate + D-Fructose 6-phosphate => Sedoheptulose 7-phosphate + D-Glyceraldehyde 3-phosphate. Sedoheptulose 7-phosphate + D-Glyceraldehyde 3-phosphate <=> D-Erythrose 4-phosphate + D-Fructose 6-phosphate (R08575, EC 2.2.1.2). Catalysed by transaldolase: SB85_08555.
Step 10: From the product of step 8: Sedoheptulose 1,7-bisphosphate => Sedoheptulose 7-phosphate. Reaction R01845. No gene is listed for this step.
Step 11: Sedoheptulose 7-phosphate + D-Glyceraldehyde 3-phosphate <=> D-Ribose 5-phosphate + D-Xylulose 5-phosphate (R01641, EC 2.2.1.1). Catalysed by transketolase: SB85_17765.
Step 12: D-Ribose 5-phosphate <=> D-Ribulose 5-phosphate (R01056, EC 5.3.1.6). Catalysed by ribose 5-phosphate isomerase A: SB85_17515; ribose 5-phosphate isomerase B: SB85_13040.
Step 13: From the product of step 11: D-Xylulose 5-phosphate => D-Ribulose 5-phosphate. D-Ribulose 5-phosphate <=> D-Xylulose 5-phosphate (R01529, EC 5.1.3.1). Catalysed by ribulose-phosphate 3-epimerase: SB85_11220.
Step 14: D-Ribulose 5-phosphate => D-Ribulose 1,5-bisphosphate. Reaction R01523. No gene is listed for this step.

Further reactions
* (S)-Malate <=> Pyruvate + CO2. (S)-Malate + NADP+ <=> Pyruvate + CO2 + NADPH + H+ (R00216, EC 1.1.1.40). Catalysed by malate dehydrogenase (oxaloacetate-decarboxylating)(NADP+): SB85_17195.

Modules complete in this genome
* CAM (Crassulacean acid metabolism), dark (M00168)
